Glycogen biosynthesis in Cellulomonas biazotea

Class: Glycan biosynthesis. Proteins placed by automatic annotation (unreviewed entries).

Member: maltokinase (EC 2.7.1.175). Genes: CBZ_14870 (A0A402DQR1)
  D-maltose + ATP = alpha-maltose 1-phosphate + ADP + H(+) [RHEA:31915]
Other members. Genes: glgB (CBZ_35290, A0A402DWH6)
